Pathway: Lipopolysaccharide biosynthesis - Mycobacterium adipatum
KEGG pathway madi00540
Organism: Mycobacterium adipatum (Prokaryotes > Bacteria > Actinomycetota > Mycobacterium)
The steps and any description are KEGG's general ones. This genome's genes are matched to them by orthology.
Only part of this genome's gene assignments is listed here.
Class: Metabolism > Glycan biosynthesis and metabolism

Lipopolysaccharide (LPS) is the major component of the outer membrane of Gram-negative bacteria consisting of three domains: a hydrophobic anchor called lipid A, a non-repeating core oligosaccharide (OS) and a repetitive glycan polymer called O-antigen or O-polysaccharide (O-PS). The enzymes for the biosynthesis of lipid A are well conserved among Gram-negative bacterial species. The core OS connecting lipid A with O-antigen is divided into inner and outer parts. Five core types, K-12 and R1-R4, are identified in Escherichia coli, with the common inner part composed of Kdo (ketodeoxyoctulosonic acid) and Hep (heptose) residues and the outer part made of various sugar residues. O-antigen is the most variable part used for serotyping of pathogenic Escherichia coli, where about 170 types are known. All three domains are involved in toxicity, pathogenicity, antimicrobial resistance and other activities.

Genes
  A7U43_25640: hypothetical protein [K02843; EC 2.4.99.24]
